# Arginine and proline metabolism - Marasmius oreades (fairy-ring mushroom)
KEGG pathway more00330
Organism: Marasmius oreades (fairy-ring mushroom) (Eukaryotes > Fungi > Basidiomycetes > Agaricomycetes)
The steps and any description are KEGG's general ones. This genome's genes are matched to them by orthology.
Class: Metabolism > Amino acid metabolism

Proline metabolism (module M00972, complete in this genome)
1. L-Ornithine <=> L-Glutamate 5-semialdehyde. L-Ornithine + 2-Oxoglutarate <=> L-Glutamate 5-semialdehyde + L-Glutamate (R00667, EC 2.6.1.13). Catalysed by ornithine--oxo-acid transaminase: CAR2 (66082774).
2. L-Glutamate 5-semialdehyde <=> (S)-1-Pyrroline-5-carboxylate. L-Glutamate 5-semialdehyde <=> (S)-1-Pyrroline-5-carboxylate + H2O (R03314). Non-enzymatic.
3. (S)-1-Pyrroline-5-carboxylate <=> L-Proline. L-Proline + NAD+ <=> (S)-1-Pyrroline-5-carboxylate + NADH + H+ (R01248, EC 1.5.1.2). Catalysed by pyrroline-5-carboxylate reductase: E1B28_008730 (66077806). Alternatively: L-Proline + NADP+ <=> (S)-1-Pyrroline-5-carboxylate + NADPH + H+ (R01251, EC 1.5.1.2). Catalysed by pyrroline-5-carboxylate reductase: E1B28_008730.
4. L-Proline => (S)-1-Pyrroline-5-carboxylate. L-Proline + Quinone <=> (S)-1-Pyrroline-5-carboxylate + Hydroquinone (R01253, EC 1.5.5.2). Catalysed by proline dehydrogenase: E1B28_009686 (66078762).

Proline biosynthesis, glutamate => proline (module M00015, complete in this genome)
1. L-Glutamate => L-Glutamyl 5-phosphate. ATP + L-Glutamate <=> ADP + L-Glutamyl 5-phosphate (R00239, EC 2.7.2.11). Catalysed by glutamate 5-kinase: E1B28_007300 (66076376).
2. L-Glutamyl 5-phosphate => L-Glutamate 5-semialdehyde. L-Glutamate 5-semialdehyde + Orthophosphate + NADP+ <=> L-Glutamyl 5-phosphate + NADPH + H+ (R03313, EC 1.2.1.41). Catalysed by glutamate-5-semialdehyde dehydrogenase: E1B28_007588 (66076664).
3. L-Glutamate 5-semialdehyde <=> (S)-1-Pyrroline-5-carboxylate. L-Glutamate 5-semialdehyde <=> (S)-1-Pyrroline-5-carboxylate + H2O (R03314). Non-enzymatic.
4. (S)-1-Pyrroline-5-carboxylate <=> L-Proline. Reaction R01251 (E1B28_008730), as in step 3 of module M00972.

Polyamine biosynthesis, arginine => ornithine => putrescine (module M00134, complete in this genome)
1. L-Arginine => L-Ornithine. L-Arginine + H2O <=> L-Ornithine + Urea (R00551, EC 3.5.3.1). Catalysed by arginase: E1B28_009112 (66078188).
2. L-Ornithine => Putrescine. L-Ornithine <=> Putrescine + CO2 (R00670, EC 4.1.1.17). Catalysed by ornithine decarboxylase: E1B28_011790 (66080865).

Further reactions
* S-Adenosyl-L-methionine => S-Adenosylmethioninamine. S-Adenosyl-L-methionine + H+ <=> S-Adenosylmethioninamine + CO2 (R00178, EC 4.1.1.50). Catalysed by S-adenosylmethionine decarboxylase: E1B28_009915 (66078991).
* S-Adenosylmethioninamine + Putrescine => Spermidine. S-Adenosylmethioninamine + Putrescine <=> 5'-Methylthioadenosine + Spermidine (R01920, EC 2.5.1.16). Catalysed by spermidine synthase / saccharopine dehydrogenase (NADP+, L-glutamate-forming): E1B28_013447 (66082522).
* N4-Acetylaminobutanal => 4-Acetamidobutanoate. N4-Acetylaminobutanal + NAD+ + H2O <=> 4-Acetamidobutanoate + NADH + H+ (R05050, EC 1.2.1.3). Catalysed by aldehyde dehydrogenase (NAD+): E1B28_001181 (66070257), E1B28_002155 (66071231), E1B28_004448 (66073524), E1B28_005261 (66074337), E1B28_005280 (66074356), E1B28_005282 (66074358), E1B28_005629 (66074705), E1B28_006037 (66075113), E1B28_009454 (66078530), E1B28_010616 (66079692), E1B28_010618 (66079694), E1B28_013156 (66082231); aldehyde dehydrogenase family 7 member A1: E1B28_006610 (66075686).
* L-Glutamate 5-semialdehyde => L-Glutamate. L-Glutamate 5-semialdehyde + NADP+ + H2O <=> L-Glutamate + NADPH + H+ (R13148, EC 1.2.1.88). Catalysed by 1-pyrroline-5-carboxylate dehydrogenase: E1B28_011492 (66080567).
* 4-Guanidinobutanamide => 4-Guanidinobutanoate. 4-Guanidinobutanamide + H2O <=> 4-Guanidinobutanoate + Ammonia (R03180, EC 3.5.1.4). Catalysed by amidase: E1B28_000300 (66069376), E1B28_000859 (66069935), E1B28_005767 (66074843), E1B28_006517 (66075593).
* 4-Aminobutyraldehyde => 4-Aminobutanoate. 4-Aminobutyraldehyde + NADP+ + H2O <=> 4-Aminobutanoate + NADPH + H+ (R01986, EC 1.2.1.3). Catalysed by aldehyde dehydrogenase (NAD+): E1B28_001181, E1B28_002155, E1B28_004448, E1B28_005261, E1B28_005280, E1B28_005282, E1B28_005629, E1B28_006037, E1B28_009454, E1B28_010616, E1B28_010618, E1B28_013156; aldehyde dehydrogenase family 7 member A1: E1B28_006610.
* 4-Aminobutyraldehyde => 4-Aminobutanoate. 4-Aminobutyraldehyde + NAD+ + H2O <=> 4-Aminobutanoate + NADH + H+ (R02549, EC 1.2.1.3). Catalysed by aldehyde dehydrogenase (NAD+): E1B28_001181, E1B28_002155, E1B28_004448, E1B28_005261, E1B28_005280, E1B28_005282, E1B28_005629, E1B28_006037, E1B28_009454, E1B28_010616, E1B28_010618, E1B28_013156; aldehyde dehydrogenase family 7 member A1: E1B28_006610.
* Spermidine => 4-Aminobutyraldehyde. Spermidine + Oxygen + H2O <=> 1,3-Diaminopropane + 4-Aminobutyraldehyde + Hydrogen peroxide (R01914, EC 1.5.3.14). Catalysed by polyamine oxidase: E1B28_005888 (66074964).
* Spermine => Spermidine. Spermine + Oxygen + H2O <=> Spermidine + 3-Aminopropanal + Hydrogen peroxide (R09076, EC 1.5.3.16). Catalysed by polyamine oxidase: E1B28_005888.
* L-Glutamate 5-semialdehyde => L-Glutamate. L-Glutamate 5-semialdehyde + NAD+ + H2O <=> L-Glutamate + NADH + H+ (R00245, EC 1.2.1.88). Catalysed by 1-pyrroline-5-carboxylate dehydrogenase: E1B28_011492.
* (S)-1-Pyrroline-5-carboxylate => L-Glutamate. (S)-1-Pyrroline-5-carboxylate + NAD+ + 2 H2O <=> L-Glutamate + NADH + H+ (R00707, EC 1.2.1.88). Catalysed by 1-pyrroline-5-carboxylate dehydrogenase: E1B28_011492.
* L-1-Pyrroline-3-hydroxy-5-carboxylate => Hydroxyproline. Hydroxyproline + NAD+ <=> L-1-Pyrroline-3-hydroxy-5-carboxylate + NADH + H+ (R03291, EC 1.5.1.2). Catalysed by pyrroline-5-carboxylate reductase: E1B28_008730.
* L-1-Pyrroline-3-hydroxy-5-carboxylate => Hydroxyproline. Hydroxyproline + NADP+ <=> L-1-Pyrroline-3-hydroxy-5-carboxylate + NADPH + H+ (R03293, EC 1.5.1.2). Catalysed by pyrroline-5-carboxylate reductase: E1B28_008730.
* L-4-Hydroxyglutamate semialdehyde => L-erythro-4-Hydroxyglutamate. L-erythro-4-Hydroxyglutamate + NADH + H+ <=> L-4-Hydroxyglutamate semialdehyde + NAD+ + H2O (R05051, EC 1.2.1.88). Catalysed by 1-pyrroline-5-carboxylate dehydrogenase: E1B28_011492.
* L-erythro-4-Hydroxyglutamate => (4R)-4-Hydroxy-2-oxoglutarate. L-erythro-4-Hydroxyglutamate + 2-Oxoglutarate <=> (4R)-4-Hydroxy-2-oxoglutarate + L-Glutamate (R05052, EC 2.6.1.1). Catalysed by aspartate aminotransferase, mitochondrial: GOT2 (66070206).
* (4R)-4-Hydroxy-2-oxoglutarate => Glyoxylate + Pyruvate. (4R)-4-Hydroxy-2-oxoglutarate <=> Pyruvate + Glyoxylate (R00471, EC 4.1.3.16). Catalysed by 4-hydroxy-2-oxoglutarate aldolase: E1B28_006317 (66075393), E1B28_007270 (66076346), E1B28_008904 (66077980).
* L-1-Pyrroline-3-hydroxy-5-carboxylate => L-erythro-4-Hydroxyglutamate. L-1-Pyrroline-3-hydroxy-5-carboxylate + NAD+ + 2 H2O <=> L-erythro-4-Hydroxyglutamate + NADH + H+ (R04444, EC 1.2.1.88). Catalysed by 1-pyrroline-5-carboxylate dehydrogenase: E1B28_011492.
* L-1-Pyrroline-3-hydroxy-5-carboxylate => L-erythro-4-Hydroxyglutamate. L-1-Pyrroline-3-hydroxy-5-carboxylate + NADP+ + 2 H2O <=> L-erythro-4-Hydroxyglutamate + NADPH + H+ (R04445, EC 1.2.1.88). Catalysed by 1-pyrroline-5-carboxylate dehydrogenase: E1B28_011492.
* D-Proline => 1-Pyrroline-2-carboxylate. D-Proline + Oxygen <=> 1-Pyrroline-2-carboxylate + Hydrogen peroxide (R02894, EC 1.4.3.3). Catalysed by D-amino-acid oxidase: E1B28_010899 (66079974), E1B28_010900 (66079975).
* Peptide => L-Proline. Peptide + H2O <=> L-Proline + Peptide (R00135, EC 3.4.11.5). Catalysed by proline iminopeptidase: E1B28_010223 (66079299), E1B28_011183 (66080258); cytosol aminopeptidase: E1B28_001930 (66071006), E1B28_001990 (66071066).
* trans-3-Hydroxy-L-proline => 1-Pyrroline-2-carboxylate. trans-3-Hydroxy-L-proline <=> 1-Pyrroline-2-carboxylate + H2O (R04374, EC 4.2.1.77). Catalysed by trans-L-3-hydroxyproline dehydratase: E1B28_000033 (66069109).

Other genes on the map
* E1B28_001545 (66070621): uncharacterized protein [K25365; EC 3.5.3.7, 3.5.3.10]

Compounds on the reference map, across all species
Peptide; S-Adenosyl-L-methionine; Pyruvate; L-Glutamate; Glyoxylate; L-Arginine; L-Ornithine; Urea; Putrescine; L-Proline; Agmatine; Sarcosine; p-Coumaroyl-CoA; Creatine; Spermidine; 4-Aminobutanoate; Feruloyl-CoA; 5-Aminopentanoate; N-Carbamoylputrescine; L-Aspartate 4-semialdehyde; Nitric oxide; 4-Aminobutyraldehyde; Guanidinoacetate; Spermine; D-Proline; Creatinine; Homocarnosine; 1,3-Diaminopropane; 4-Guanidinobutanoate; N-Carbamoylsarcosine; 5-Amino-2-oxopentanoic acid; S-Adenosylmethioninamine; Hydroxyproline; L-Glutamate 5-semialdehyde; N-Acetyl-L-glutamate 5-semialdehyde; Nopaline; Phosphocreatine; N-Methylhydantoin; 4-Guanidinobutanal; N-Acetylputrescine; 4-Acetamidobutanoate; 4-Guanidinobutanamide; Phosphoguanidinoacetate; L-Glutamyl 5-phosphate; N2-Succinyl-L-arginine; Norspermidine; N2-Succinyl-L-ornithine; 1-Pyrroline-2-carboxylate; 5-Guanidino-2-oxopentanoate; (S)-1-Pyrroline-5-carboxylate; Octopine; L-1-Pyrroline-3-hydroxy-5-carboxylate; trans-3-Hydroxy-L-proline; N-Succinyl-L-glutamate; N-Succinyl-L-glutamate 5-semialdehyde; N(omega)-Hydroxyarginine; N4-Acetylaminobutanal; L-4-Hydroxyglutamate semialdehyde; L-Arginine phosphate; (4R)-4-Hydroxy-2-oxoglutarate; L-erythro-4-Hydroxyglutamate; Feruloylputrescine; gamma-L-Glutamylputrescine; gamma-Glutamyl-gamma-aminobutyraldehyde; 4-(L-gamma-Glutamylamino)butanoate; Carboxyspermidine; Carboxynorspermidine; p-Coumaroylputrescine; cis-3-Hydroxy-L-proline

Modules complete in this genome
* Polyamine biosynthesis, arginine => ornithine => putrescine (M00134)
* Proline biosynthesis, glutamate => proline (M00015)
* Proline degradation, proline => glutamate (M00970)
* Proline metabolism (M00972)

Related pathways
* Citrate cycle (TCA cycle); Arginine biosynthesis; Alanine, aspartate and glutamate metabolism; Glycine, serine and threonine metabolism; Cysteine and methionine metabolism; Lysine degradation; beta-Alanine metabolism; D-Amino acid metabolism; Glutathione metabolism; Glyoxylate and dicarboxylate metabolism; Butanoate metabolism; Pantothenate and CoA biosynthesis
